# Cell cycle organisation > cytokinesis > preprophase microtubule organization

Organism: Cardamine hirsuta
Source: MapMan bin assignment (PLAZA 5.0)

Cell cycle organisation > cytokinesis > preprophase microtubule organization > microtubule-associated protein (MOR1) (1):
CARHR129850

Cell cycle organisation > cytokinesis > preprophase microtubule organization > TON1-TRM-PP2A (TTP) preprophase band formation complex (15):
CARHR019240 CARHR137570 CARHR146710 CARHR067310 CARHR197730 CARHR024780 CARHR063060 CARHR168900 CARHR165000 CARHR013700 CARHR194440 CARHR076140 CARHR025970 CARHR165010 CARHR010580

Cell cycle organisation > cytokinesis > preprophase microtubule organization > mitosis division plane protein (TAN1) (1):
CARHR079680

Cell cycle organisation > cytokinesis > preprophase microtubule organization > microtubule orientation regulator (CLASP) (1):
- CARHR110690

Cell cycle organisation > cytokinesis > preprophase microtubule organization > microtubule orientation-stabilizing factor (SABRE) (2):
CARHR259160, CARHR053740

Cell cycle organisation > cytokinesis > preprophase microtubule organization > microtubule-based motor protein (Kinesin-14) (3):
CARHR267980 CARHR252360 CARHR227850

Identifier: 13.4.1
Parent bin: Cell cycle organisation > cytokinesis
Child terms with annotated genes: Cell cycle organisation > cytokinesis > preprophase microtubule organization > microtubule-associated protein (MOR1) (1); Cell cycle organisation > cytokinesis > preprophase microtubule organization > TON1-TRM-PP2A (TTP) preprophase band formation complex (15); Cell cycle organisation > cytokinesis > preprophase microtubule organization > mitosis division plane protein (TAN1) (1); Cell cycle organisation > cytokinesis > preprophase microtubule organization > microtubule orientation regulator (CLASP) (1); Cell cycle organisation > cytokinesis > preprophase microtubule organization > microtubule orientation-stabilizing factor (SABRE) (2); Cell cycle organisation > cytokinesis > preprophase microtubule organization > microtubule-based motor protein (Kinesin-14) (3)
